Organism: Legionella busanensis. Proteins placed by automatic annotation (unreviewed entries).

Member: aconitate hydratase (EC 4.2.1.3); 2-methylcitrate dehydratase (EC 4.2.1.79). Genes: prpD (NCTC13316_01763, A0A378JKR1)
  citrate = D-threo-isocitrate [RHEA:10336]
  (2S,3S)-2-methylcitrate = 2-methyl-cis-aconitate + H2O [RHEA:17725]
Member: methylisocitrate lyase (EC 4.1.3.30). Genes: prpB (NCTC13316_01765, A0A378JN98)
  (2S,3R)-3-hydroxybutane-1,2,3-tricarboxylate = pyruvate + succinate [RHEA:16809]

Pathway: propanoate degradation (organic acid metabolism) in Legionella busanensis.
